A KEGG organism pathway
Organism: Bacteroides fragilis YCH46 (Prokaryotes > Bacteria > Bacteroidota > Bacteroides)
Genes are placed on KEGG's reference pathway by orthology. The organism may not use every step.

[Interactions and regulation (reference wiring, genes placed by orthology)]
* BF0191 [acrA] group (BF0191 [acrA], BF0684 [acrA], BF3110 [acrA], BF3152 [acrA], BF3541 [acrA], BF4141 [acrA]) binds BF0190 [acrB] group (BF0190 [acrB], BF0683 [acrB], BF3109 [acrB], BF3151 [acrB], BF3543 [acrB], BF4140 [acrB]).
* The complex of BF0191 [acrA] group + BF0190 [acrB] group binds BF0557 [tolC] group (BF0557 [tolC], BF0682 [tolC], BF1514 [tolC], BF1594 [tolC], BF1873 [tolC], BF2367 [tolC], BF2497 [tolC], BF3150 [tolC], BF3313 [tolC], BF3360 [tolC], BF3984 [tolC], BF4142 [tolC], BF4520 [tolC]).
* BF0905 [lpxA] activates KDO2-lipid A.

[Genes]
* BF3546: putative N-acetylmuramoyl-L-alanine amidase [K01448; EC 3.5.1.28]
* BF3823: putative N-acetylmuramoyl-L-alanine amidase AmiA [K01448; EC 3.5.1.28]
* BF0191: AcrA/AcrE family multidrug resistance protein [K03585]
* BF0684: putative membrane fusion protein precursor [K03585]
* BF3110: acriflavine resistance protein A precursor [K03585]
* BF3152: putative cation efflux system protein [K03585]
* BF3541: multidrug efflux protein [K03585]
* BF4141: cation efflux system protein [K03585]
* BF0190: AcrB/AcrD family multidrug resistance protein [K18138]
* BF0683: multidrug efflux membrane fusion protein [K18138]
* BF3109: putative aminoglycoside efflux pump [K18138]
* BF3151: putative cation efflux system [K18138]
* BF3543: AcrB/AcrD family multidrug resistance protein [K18138]
* BF4140: putative cation efflux transporter [K18138]
* BF0557: putative outer membrane efflux protein [K12340]
* BF0682: putative outer membrane protein TolC [K12340]
* BF1514: putative outer membrane protein OprM precursor [K12340]
* BF1594: putative outer membrane efflux protein [K12340]
* BF1873: outer membrane efflux protein [K12340]
* BF2367: putative outer membrane protein TolC [K12340]
* BF2497: conserved hypothetical protein [K12340]
* BF3150: putative outer membrane protein TolC [K12340]
* BF3313: outer membrane efflux protein [K12340]
* BF3360: putative outer membrane protein [K12340]
* BF3984: putative alkaline protease AprF [K12340]
* BF4142: outer membrane efflux protein [K12340]
* BF4520: outer membrane protein [K12340]
* BF0905: acyl-[acyl-carrier-protein]-UDP-N-acetylglucosamine O-acyltransferase [K00677; EC 2.3.1.129]

The pathway described above: Cationic antimicrobial peptide (CAMP) resistance - Bacteroides fragilis YCH46
KEGG pathway bfr01503
Class: Human Diseases > Drug resistance: antimicrobial

Cationic antimicrobial peptides (CAMPs) play an important role in host defense against microbial infection and are key components of the innate immune response. These are found among all classes of life ranging from prokaryotes to humans. In addition to the natural peptides, thousands of synthetic variants have been produced. CAMPs weaken the integrity of the bacterial inner and outer membranes and subsequently kill bacterial cells. On the other hand, bacteria have developed a number of mechanisms against CAMPs. These resistance mechanisms include decreased affinity to CAMPs by substitution of anionic cell surface constituents with cationic molecules; biosynthesis and crosslinking of cell envelope components; external trapping mechanisms that bind or neutralize the CAMPs by direct secretion of proteins, or the release of CAMPs binding molecules from the host cell surface; membrane efflux pumps; and production of peptidases.
